A KEGG organism pathway
Organism: Mycobacterium kansasii ATCC 12478 (Prokaryotes > Bacteria > Actinomycetota > Mycobacterium)
The steps and any description are KEGG's general ones. This genome's genes are matched to them by orthology.
Only part of this genome's gene assignments is listed here.

## Genes
  MKAN_25080: dihydrofolate reductase [K00287; EC 1.5.1.3]
  mmuM (MKAN_05420): homocysteine methyltransferase [K00547; EC 2.1.1.10]
  MKAN_02325: methionine synthase [K00548; EC 2.1.1.13]
  MKAN_25075: thymidylate synthase [K00560; EC 2.1.1.45]
  MKAN_08060: serine hydroxymethyltransferase [K00600; EC 2.1.2.1]
  MKAN_08830: 5-formyltetrahydrofolate cyclo-ligase [K01934; EC 6.3.3.2]

The pathway described above: Folate transport and metabolism - Mycobacterium kansasii ATCC 12478
KEGG pathway mkn04981
Class: Organismal Systems > Digestive system
